A KEGG organism pathway
Organism: Paralysiella testudinis (Prokaryotes > Bacteria > Betaproteobacteria > Paralysiella)
Derived from the reference map by orthology, which does not show that the pathway is active here.

Reaction sequence 1
(1) L-Glutamate => L-Glutamyl-tRNA(Glu). tRNA(Glu) + L-Glutamate + ATP <=> L-Glutamyl-tRNA(Glu) + Diphosphate + AMP (R05578, EC 6.1.1.17). Catalysed by glutamyl-tRNA synthetase: JQU52_06915.
(2) L-Glutamyl-tRNA(Glu) => (S)-4-Amino-5-oxopentanoate. L-Glutamyl-tRNA(Glu) + NADPH + H+ <=> (S)-4-Amino-5-oxopentanoate + tRNA(Glu) + NADP+ (R04109, EC 1.2.1.70). Catalysed by glutamyl-tRNA reductase: JQU52_08085.
(3) (S)-4-Amino-5-oxopentanoate => 5-Aminolevulinate. 5-Aminolevulinate <=> (S)-4-Amino-5-oxopentanoate (R02272, EC 5.4.3.8). Catalysed by glutamate-1-semialdehyde 2,1-aminomutase: hemL (JQU52_10025).
(4) 5-Aminolevulinate => Porphobilinogen. 2 5-Aminolevulinate <=> Porphobilinogen + 2 H2O (R00036, EC 4.2.1.24). Catalysed by porphobilinogen synthase: hemB (JQU52_09180).
(5) Porphobilinogen => Hydroxymethylbilane. 4 Porphobilinogen + H2O <=> Hydroxymethylbilane + 4 Ammonia (R00084, EC 2.5.1.61). Catalysed by hydroxymethylbilane synthase: hemC (JQU52_05970).
(6) Hydroxymethylbilane => Uroporphyrinogen III. Hydroxymethylbilane <=> Uroporphyrinogen III + H2O (R03165, EC 4.2.1.75). Catalysed by uroporphyrinogen-III synthase: JQU52_05975.
(7) Uroporphyrinogen III => Coproporphyrinogen III. Uroporphyrinogen III <=> Coproporphyrinogen III + 4 CO2 (R03197, EC 4.1.1.37). Catalysed by uroporphyrinogen decarboxylase: JQU52_05990.
(8) Coproporphyrinogen III => Protoporphyrinogen IX. Coproporphyrinogen III + Oxygen <=> Protoporphyrinogen IX + 2 CO2 + 2 H2O (R03220, EC 1.3.3.3). Catalysed by coproporphyrinogen III oxidase: hemF (JQU52_06625). Alternatively: Coproporphyrinogen III + 2 S-Adenosyl-L-methionine <=> Protoporphyrinogen IX + 2 CO2 + 2 L-Methionine + 2 5'-Deoxyadenosine (R06895, EC 1.3.98.3). Catalysed by oxygen-independent coproporphyrinogen III oxidase: hemN (JQU52_10755).
(9) Protoporphyrinogen IX => Protoporphyrin. Protoporphyrinogen IX + 3 Acceptor <=> Protoporphyrin + 3 Reduced acceptor (R12605, EC 1.3.99.-). Catalysed by protoporphyrinogen IX oxidase: JQU52_10010.
(10) Protoporphyrin => Heme. Protoporphyrin + Fe2+ <=> Heme + 2 H+ (R00310, EC 4.98.1.1). Catalysed by protoporphyrin/coproporphyrin ferrochelatase: JQU52_00505.

Further reactions
  Uroporphyrinogen III => Precorrin 2. 2 S-Adenosyl-L-methionine + Uroporphyrinogen III <=> 2 S-Adenosyl-L-homocysteine + Precorrin 2 (R03194, EC 2.1.1.107). Catalysed by uroporphyrin-III C-methyltransferase: JQU52_05980.
  Coproporphyrin III => Fe-coproporphyrin III. Fe-coproporphyrin III + 2 H+ <=> Coproporphyrin III + Fe2+ (R11329, EC 4.99.1.9). Catalysed by protoporphyrin/coproporphyrin ferrochelatase: JQU52_00505.
  Uroporphyrinogen I => Coproporphyrinogen I. Uroporphyrinogen I <=> Coproporphyrinogen I + 4 CO2 (R04972, EC 4.1.1.37). Catalysed by uroporphyrinogen decarboxylase: JQU52_05990.
  Fe2+ => Fe3+. Oxygen + 4 Fe2+ + 4 H+ <=> 4 Fe3+ + 2 H2O (R00078, EC 1.16.3.1). Catalysed by bacterioferritin: bfr (JQU52_02890), bfr (JQU52_02895).

The pathway described above: Porphyrin metabolism - Paralysiella testudinis
KEGG pathway ptes00860
Class: Metabolism > Metabolism of cofactors and vitamins

Porphyrins are a group of chemical compounds with the backbone ring structure consisting of four linked pyrrole units. Metal complexes of porphyrins, as well as those of corrinoids with the one-carbon shorter ring structure, play important biological roles. They include iron-containing heme, magnesium-containing chlorophyll, nickel-containing coenzyme F430 and cobalt-containing cobamide (such as vitamin B12 coenzyme) as shown in this map.

Modules complete in this genome
  Heme biosynthesis, plants and bacteria, glutamate => heme (M00121)
